Organism: Fundulus heteroclitus. Proteins placed by automatic annotation (unreviewed entries).

Sub-pathway: N-acetylputrescine from putrescine
Step 1 of 1: diamine N-acetyltransferase (EC 2.3.1.57). Genes: SAT1 (A0A3Q2QBU7)
  an alkane-alpha,omega-diamine + acetyl-CoA = an N-acetylalkane-alpha,omega-diamine + CoA + H(+) [RHEA:11116]
  spermidine + acetyl-CoA = N(1)-acetylspermidine + CoA + H(+) [RHEA:28150]
  spermine + acetyl-CoA = N(1)-acetylspermine + CoA + H(+) [RHEA:33099]
Step 1 of 1: diamine N-acetyltransferase (EC 2.3.1.57). Genes: ENSFHEG00000015215.1 (A0A3Q2UI04)
  an alkane-alpha,omega-diamine + acetyl-CoA = an N-acetylalkane-alpha,omega-diamine + CoA + H(+) [RHEA:11116]
  spermine + acetyl-CoA = N(1)-acetylspermine + CoA + H(+) [RHEA:33099]
  spermidine + acetyl-CoA = N(1)-acetylspermidine + CoA + H(+) [RHEA:28150]

Pathway: putrescine degradation (amine and polyamine degradation) in Fundulus heteroclitus.
